One subsystem of 489.7 (emmamglass/ProbioticsAndWomensHealth), a genome-scale metabolic model of Neisseria polysaccharea: 22 reactions and 31 genes.
The model file names no subsystems; reactions are grouped by the subsystem or pathway that their identifiers have in BiGG, VMH, KEGG or MetaCyc, so a group may be only a fragment of its pathway.
Identifiers like hhg:XM38_017340 are KEGG genes, often of other species, which seem to stand in for this genome's matching genes.

reaction | equation | compartment | EC | gene rule | PMID
Acetate--Coa Ligase (Adp-Forming) | Acetate + ATP + CoA <=> ADP + Phosphate + Acetyl-CoA | cytosol | 6.2.1.13 | hhg:XM38_017340 | -
DIHYDLIPACETRANS-RXN | Acetyl-CoA + Dihydrolipoamide <=> S-Acetyldihydrolipoamide + CoA | cytosol | 2.3.1.12 | nmt:NMV_1055 | -
2-(alpha-Hydroxyethyl)thiamine diphosphate:lipoamide | Lipoamide + 2-Hydroxyethyl-ThPP <=> TPP + S-Acetyldihydrolipoamide | cytosol | 1.2.4.1 | nms:NMBM01240355_1276 | -
pyruvate dehydrogenase E1 component alpha subunit | Pyruvate + TPP + H+ => CO2 + 2-Hydroxyethyl-ThPP | cytosol | 1.2.4.1, 2.2.1.6, 4.1.1.1 | rub:GBA63_11955 or nms:NMBM01240355_1276 or nme:NMB1576 or nme:NMB1577 | -
D-fructose 1,6-diphosphatase | 1,6-di-O-phosphonato-beta-D-fructofuranose + H2O <=> Phosphate + 6-O-phosphonato-beta-D-fructofuranose | cytosol | 3.1.3.11 | nmn:NMCC_0976 | -
RXN-6182 | 6-O-phosphonato-alpha-D-glucopyranose <=> 6-O-phosphonato-beta-D-fructofuranose | cytosol | 5.3.1.9 | nmq:NMBM04240196_0342 or nmm:NMBM01240149_0767 | -
2-Phospho-D-glycerate 2,3-phosphomutase | 3-Phosphoglycerate <=> 2-Phospho-D-glycerate | cytosol | 5.4.2.1, 5.4.2.11, 5.4.2.12 | nmm:NMBM01240149_0575 or deu:DBW_1698 | -
14-3-2-protein | 2-Phospho-D-glycerate <=> H2O + Phosphoenolpyruvate | cytosol | 4.2.1.11 | nms:NMBM01240355_1227 | -
Gtp:Oxaloacetate Carboxy-Lyase (Adding Gtp;Phosphoenolpyruvate-Forming) | Oxaloacetate + GTP <=> CO2 + GDP + Phosphoenolpyruvate | cytosol | 4.1.1.32 | tbz:BK011_03200 | -
ATP:pyruvate 2-O-phosphotransferase | ADP + Phosphoenolpyruvate + H+ <=> ATP + Pyruvate | cytosol | 2.7.1.40 | nmp:NMBB_0098 | -
ATP:alpha-D-glucose 6-phosphotransferase | ALPHA-D-GLUCOSE + ATP <=> 6-O-phosphonato-alpha-D-glucopyranose + ADP + H+ | cytosol | 2.7.1.1, 2.7.1.2 | nme:NMB1390 or pkt:AT984_10380 | -
Glucokinase | beta-D-Glucose + ATP <=> beta-D-Glucose 6-phosphate + ADP + H+ | cytosol | 2.7.1.1, 2.7.1.2 | nme:NMB1390 or pkt:AT984_10380 | -
Glucose-6-Phosphate Isomerase | D-glucose-6-phosphate <=> beta-D-Glucose 6-phosphate | cytosol | 5.1.3.15, 5.3.1.9 | nmq:NMBM04240196_0342 or nmm:NMBM01240149_0767 or sacz:AOT14_00440 | -
Glucose-6-Phosphate Isomerase | beta-D-Glucose 6-phosphate <=> D-fructose-6-phosphate | cytosol | 5.3.1.9 | nmq:NMBM04240196_0342 or nmm:NMBM01240149_0767 | -
3-PGK | ATP + 3-Phosphoglycerate <=> 1,3-Bisphospho-D-glycerate + ADP | cytosol | 2.7.2.3 | nmw:NMAA_0010 or dsd:GD606_04755 | -
3-phosphoglyceraldehyde dehydrogenase | NAD + Phosphate + Glyceraldehyde3-phosphate <=> NADH + H+ + 1,3-Bisphospho-D-glycerate | cytosol | 1.2.1.12, 1.2.1.59 | nma:NMA0246 or ncz:NCTC10294_01722 | -
Phosphoglucomutase | Glucose-1-phosphate <=> D-glucose-6-phosphate | cytosol | 5.4.2.2, 5.4.2.5 | ncz:NCTC10294_00435 or salx:SALLE_v1c03860 | -
ALCOHOL-DEHYDROG-RXN | Ethanol + NAD <=> Acetaldehyde + NADH + H+ | cytosol | 1.1.1.1, 1.1.1.71 | nmn:NMCC_1217 or nla:NLA_16930 or std:SPPN_10495 | -
Itp:Oxaloacetate Carboxy-Lyase (Adding Itp; Phosphoenolpyruvate-Forming) | Oxaloacetate + ITP => Phosphoenolpyruvate + CO2 + IDP | cytosol | 4.1.1.32 | tbz:BK011_03200 | -
1,6-Diphosphofructose aldolase | 1,6-di-O-phosphonato-beta-D-fructofuranose <=> Glycerone-phosphate + Glyceraldehyde3-phosphate | cytosol | 4.1.2.13 | nms:NMBM01240355_1799 | -
Triosephosphate Isomerase | Glyceraldehyde3-phosphate <=> Glycerone-phosphate | cytosol | 5.3.1.1 | nmd:NMBG2136_0333 | -
Enzyme N6-(Dihydrolipoyl)Lysine:Nad+ Oxidoreductase; Dihydrolipoyl Dehydrogenase | Dihydrolipoamide-E + NAD <=> NADH + H+ + Enzyme N6-(lipoyl)lysine | cytosol | 1.8.1.4 | nmq:NMBM04240196_1205 or nla:NLA_11770 or nmd:NMBG2136_0919 | -

Genes: hhg:XM38_017340, rub:GBA63_11955, nms:NMBM01240355_1276, nme:NMB1576, nme:NMB1577, nmd:NMBG2136_0333, nmn:NMCC_0976, nmm:NMBM01240149_0575, deu:DBW_1698, nme:NMB1390, pkt:AT984_10380, nmw:NMAA_0010, dsd:GD606_04755, ncz:NCTC10294_00435, salx:SALLE_v1c03860, nmn:NMCC_1217, nla:NLA_16930, std:SPPN_10495, tbz:BK011_03200, nms:NMBM01240355_1799, nma:NMA0246, ncz:NCTC10294_01722, nmq:NMBM04240196_1205, nla:NLA_11770, nmd:NMBG2136_0919, nmt:NMV_1055, nmq:NMBM04240196_0342, nmm:NMBM01240149_0767, sacz:AOT14_00440, nmp:NMBB_0098, nms:NMBM01240355_1227

Subsystem: Glycolysis / Gluconeogenesis